Tyrosine metabolism - Sulfuriroseicoccus oceanibius
KEGG pathway soa00350
Organism: Sulfuriroseicoccus oceanibius (Prokaryotes > Bacteria > Verrucomicrobiota > Sulfuriroseicoccus)
Derived from the reference map by orthology, which does not show that the pathway is active here.
Class: Metabolism > Amino acid metabolism

## Reactions
L-Tyrosine <=> 3-(4-Hydroxyphenyl)pyruvate. L-Tyrosine + 2-Oxoglutarate <=> 3-(4-Hydroxyphenyl)pyruvate + L-Glutamate (R00734, EC 2.6.1.1, 2.6.1.9). Catalysed by aspartate aminotransferase: G3M56_004630; histidinol-phosphate aminotransferase: G3M56_006640.

## Compounds on the reference map, across all species
Pyruvate; Succinate; L-Tyrosine; Fumarate; Phenol; Acetoacetate; Succinate semialdehyde; 3,4-Dihydroxy-L-phenylalanine; Tyramine; Hydroquinone; Homogentisate; L-Noradrenaline; 2,5-Dihydroxybenzoate; 4-Hydroxyphenylacetate; L-Adrenaline; 4-Coumarate; Dopaquinone; 4-Maleylacetoacetate; 3,5-Diiodo-L-tyrosine; 4-Fumarylacetoacetate; 3,4-Dihydroxyphenylacetate; 3-(4-Hydroxyphenyl)pyruvate; Maleic acid; L-Dopachrome; Thyroxine; Rosmarinate; Maleylpyruvate; N-Methyltyramine; Triiodothyronine; 3-Fumarylpyruvate; 3-Iodo-L-tyrosine; 2-Oxohept-3-enedioate; 4-Chlorophenylacetate; Dopamine; 4-Hydroxyphenylacetaldehyde; (R)-3-(4-Hydroxyphenyl)lactate; 3,4-Dihydroxyphenylacetaldehyde; 3-(3,4-Dihydroxyphenyl)pyruvate; 5-Carboxy-2-oxohept-3-enedioate; 5,6-Dihydroxyindole-2-carboxylate; 5-Carboxymethyl-2-hydroxymuconate; 3-Amino-3-(4-hydroxyphenyl)propanoate; 2-Hydroxy-5-carboxymethylmuconate semialdehyde; 4-(L-Alanin-3-yl)-2-hydroxy-cis,cis-muconate 6-semialdehyde; 5-(L-Alanin-3-yl)-2-hydroxy-cis,cis-muconate 6-semialdehyde; 4-Hydroxyphenylacetyl-CoA; 2-Hydroxy-3-(4-hydroxyphenyl)propenoate; 3,4-Dihydroxyphenylethyleneglycol; 3,4-Dihydroxymandelaldehyde; 5,6-Dihydroxyindole; Indole-5,6-quinone; 3,4-Dihydroxymandelate; 3-Methoxy-4-hydroxyphenylacetaldehyde; Homovanillate; 3-Methoxy-4-hydroxyphenylglycolaldehyde; 3-Methoxy-4-hydroxymandelate; Gentisate aldehyde; 3-Methoxytyramine; L-Metanephrine; L-Normetanephrine; 3-Hydroxyphenylacetate; 3-Methoxy-4-hydroxyphenylethyleneglycol; 4-Hydroxyphenylacetylglutamic acid; p-Hydroxyphenylacetylglycine; 2-Hydroxyhepta-2,4-dienedioate; 2-Carboxy-2,3-dihydro-5,6-dihydroxyindole; 4-Hydroxyphenylethanol; Salidroside; Stizolobate; Stizolobinate; Hordenine; 2,4-Dihydroxyhept-2-enedioate; 3,4-Dihydroxyphenylpropanoate; Cysteinyldopa; Phaeomelanin; Eumelanin; 5,6-Indolequinone-2-carboxylic acid; (R)-3-(3,4-Dihydroxyphenyl)lactate

## Related pathways
Citrate cycle (TCA cycle); Phenylalanine metabolism; Phenylalanine, tyrosine and tryptophan biosynthesis; Pyruvate metabolism; Butanoate metabolism
